Notch signaling pathway - Pogonomyrmex barbatus (red harvester ant)
KEGG pathway pbar04330
Organism: Pogonomyrmex barbatus (red harvester ant) (Eukaryotes > Animals > Insects > Hymenoptera)
The steps and any description are KEGG's general ones. This genome's genes are matched to them by orthology.
Class: Environmental Information Processing > Signal transduction

## Interactions and regulation (reference wiring, genes placed by orthology)
fng activates and inhibits N.
N activates dx.
N is linked to Su(H) via Notch intracellular domain.
Su(H) binds Bx42.
Su(H) induces expression of Hey.
Delta activates N.
Ser activates and inhibits N.
Tace activates N.
numb inhibits N.
The complex of aph-1 + Psn + pen-2 + Nct activates N.
The complex of 105434377 [EP300] group (105434377 [EP300], 105422578 [PCAF], 105431183 [PCAF], 105433593 [PCAF], 105433826 [PCAF]) + 105424274 [MAML] activates Su(H).
dsh inhibits N.
105425661 [SPEN] inhibits Su(H).
The complex of HDAC1/105428907 [HDAC1_2] + CtBP inhibits Su(H).
The complex of HDAC1/105428907 [HDAC1_2] + gro/105433265 [GRO]/105433370 [GRO] inhibits Su(H).
The complex of HDAC1/105428907 [HDAC1_2] + 105426563 [CIR] inhibits Su(H).

## Genes
Delta (105431145): neurogenic locus protein delta [K06051]
Ser (105431837): protein jagged-1 [K06052]
fng (105422509): fringe glycosyltransferase isoform X1 [K05948; EC 2.4.1.222]
N (105432238): neurogenic locus Notch protein [K02599]
Su(H) (105426577): recombining binding protein suppressor of hairless [K06053]
Hey (105425905): hairy/enhancer-of-split related with YRPW motif protein-like [K09091]
dsh (105422062): LOW QUALITY PROTEIN: segment polarity protein dishevelled homolog DVL-3 [K02353]
numb (105427743): protein numb isoform X1 [K06057]
dx (105433419): protein deltex isoform X1 [K06058; EC 2.3.2.27]
Tace (105427116): ADAM 17-like protease [K06059; EC 3.4.24.86]
Psn (105428549): presenilin-1 [K04505; EC 3.4.23.-]
pen-2 (105430776): gamma-secretase subunit pen-2 [K06170]
Nct (105432110): LOW QUALITY PROTEIN: nicastrin [K06171]
aph-1 (105431565): gamma-secretase subunit Aph-1 isoform X1 [K06172]
105424274: neurogenic protein mastermind [K06061]
105434377: LOW QUALITY PROTEIN: histone acetyltransferase p300-like [K04498; EC 2.3.1.48]
105422578: histone acetyltransferase KAT2B-like [K06062; EC 2.3.1.48]
105431183: histone acetyltransferase KAT2A-like [K06062; EC 2.3.1.48]
105433593: histone acetyltransferase KAT2A-like [K06062; EC 2.3.1.48]
105433826: LOW QUALITY PROTEIN: histone acetyltransferase KAT2A-like [K06062; EC 2.3.1.48]
Bx42 (105429798): puff-specific protein Bx42 [K06063]
CtBP (105422443): C-terminal-binding protein [K04496; EC 1.1.1.428]
gro (105428097): LOW QUALITY PROTEIN: protein groucho-1-like [K04497]
105433265: protein groucho-1 [K04497]
105433370: protein groucho-1-like [K04497]
105426563: corepressor interacting with RBPJ 1 [K06066]
105425661: protein split ends isoform X1 [K25100]
105428907: histone deacetylase Rpd3-like [K06067; EC 3.5.1.98]
HDAC1 (105428909): histone deacetylase Rpd3-like isoform X1 [K06067; EC 3.5.1.98]
